Lysosome - Streptomyces fagopyri
KEGG pathway sfy04142
Organism: Streptomyces fagopyri (Prokaryotes > Bacteria > Actinomycetota > Streptomyces)
The steps and any description are KEGG's general ones. This genome's genes are matched to them by orthology.
Only part of this genome's gene assignments is listed here.
Class: Cellular Processes > Transport and catabolism

Genes
* GFH48_16640: family 20 glycosylhydrolase [K12373; EC 3.2.1.52]
* GFH48_24900: family 20 glycosylhydrolase [K12373; EC 3.2.1.52]
* GFH48_25680: family 20 glycosylhydrolase [K12373; EC 3.2.1.52]
